A KEGG organism pathway
Organism: Pseudomonas anuradhapurensis (Prokaryotes > Bacteria > other Gammaproteobacteria > Pseudomonas)
Genes are placed on KEGG's reference pathway by orthology. The organism may not use every step.

Interactions and regulation (reference wiring, genes placed by orthology)
* Key: -> activation, -| inhibition, => induced expression, =| repressed expression, --- binding, -+- dissociation, ..> indirect effect, -/- lost interaction, ... state change.
* C18G peptide -> HU763_018360 [phoQ]
* HU763_018360 [phoQ] -> HU763_018365 [phoP]
* HU763_017470 [cpxR] => HU763_021935 [amiABC]; HU763_019330 [degP]; dsbA; HU763_017655 [PPIA]
* ttgA/HU763_013000 [acrA]/HU763_019910 [acrA] --- ttgB/HU763_013005 [acrB]/HU763_019915 [acrB]
* the complex of ttgA/HU763_013000 [acrA]/HU763_019910 [acrA] + ttgB/HU763_013005 [acrB]/HU763_019915 [acrB] --- HU763_022065 [tolC]
* lpxA -> KDO2-lipid A

Genes
* HU763_018360: ATP-binding protein [K07637; EC 2.7.13.3]
* HU763_018365: response regulator [K07660]
* HU763_017975: phosphoethanolamine--lipid A transferase [K03760; EC 2.7.8.43]
* HU763_017470: response regulator transcription factor [K07662]
* HU763_021935: N-acetylmuramoyl-L-alanine amidase [K01448; EC 3.5.1.28]
* HU763_019330: DegQ family serine endoprotease [K04771; EC 3.4.21.107]
* dsbA (HU763_000440): thiol:disulfide interchange protein DsbA [K03673; EC 1.8.4.15]
* HU763_017655: peptidylprolyl isomerase [K03767; EC 5.2.1.8]
* HU763_013000: efflux RND transporter periplasmic adaptor subunit [K03585]
* ttgA (HU763_019640): toluene efflux RND transporter periplasmic adaptor subunit TtgA [K03585]
* HU763_019910: efflux RND transporter periplasmic adaptor subunit [K03585]
* HU763_013005: multidrug efflux RND transporter permease subunit [K18138]
* ttgB (HU763_019645): multidrug efflux RND transporter permease subunit TtgB [K18138]
* HU763_019915: multidrug efflux RND transporter permease subunit [K18138]
* HU763_022065: TolC family outer membrane protein [K12340]
* lpxA (HU763_005890): acyl-ACP--UDP-N-acetylglucosamine O-acyltransferase [K00677; EC 2.3.1.129]
* mprF (HU763_018315): bifunctional lysylphosphatidylglycerol flippase/synthetase MprF [K14205; EC 2.3.2.3]

This pathway is Cationic antimicrobial peptide (CAMP) resistance - Pseudomonas anuradhapurensis.
KEGG pathway panh01503
Class: Human Diseases > Drug resistance: antimicrobial

Cationic antimicrobial peptides (CAMPs) play an important role in host defense against microbial infection and are key components of the innate immune response. These are found among all classes of life ranging from prokaryotes to humans. In addition to the natural peptides, thousands of synthetic variants have been produced. CAMPs weaken the integrity of the bacterial inner and outer membranes and subsequently kill bacterial cells. On the other hand, bacteria have developed a number of mechanisms against CAMPs. These resistance mechanisms include decreased affinity to CAMPs by substitution of anionic cell surface constituents with cationic molecules; biosynthesis and crosslinking of cell envelope components; external trapping mechanisms that bind or neutralize the CAMPs by direct secretion of proteins, or the release of CAMPs binding molecules from the host cell surface; membrane efflux pumps; and production of peptidases.
